Protoheme biosynthesis in Actinotalea fermentans

Class: Porphyrin-containing compound metabolism. Proteins placed by automatic annotation (unreviewed entries).

Member: coproporphyrin ferrochelatase (EC 4.99.1.9). Genes: hemH (AFE02nite_33100, A0A511Z2F4)
  Fe-coproporphyrin III + 2 H(+) = coproporphyrin III + Fe(2+) [RHEA:49572]
